Organism: Mus musculus (translated from human by orthology)

Regulation collected from pathway and interaction resources:
Chmp1a (Charged multivesicular body protein 1a) inhibits [this gene product] [DIP, ELM, HINT, HPRD, IntAct, Lit-BM-17, Wang; PMID 17928862, 23045692, 11559748, 14505570, 16730941, 33961781, 35271311]
Transcription factors without a cited paper, each regulates transcription of [this gene product]: E2f4 [ARACNe-GTEx, PAZAR, RegNetwork, TRED, DoRothEA confidence A]
Binding partners, no direction known: Cftr [HINT, IntAct, SPIKE; PMID 17110338, 26618866, 35156780, 17145710]; Chmp1b1 [DIP, HINT, HPRD, Lit-BM-17, Wang; PMID 17928862, 11559748, 14505570, 16730941]; Chmp4b [HINT, HPRD; PMID 12860994, 14505570, 16730941]; Chmp4c [HINT, HPRD; PMID 14505570, 24814515]; Chmp5 [KEGG, Wang]; Vps4b [HINT, HPRD; PMID 11563910, 12594041, 33961781]; Vta1 [KEGG, Wang]

Target: Vps4a
Identifier: Q8VEJ9
Protein name: Vacuolar protein sorting-associated protein 4A